Organism: Pseudomonas bijieensis. Proteins placed by automatic annotation (unreviewed entries).

Member: 2-oxoglutarate dioxygenase (ethylene-forming) (EC 1.13.12.19); 2-oxoglutarate/L-arginine monooxygenase/decarboxylase (succinate-forming) (EC 1.14.20.7). Genes: GN234_14685 (A0A6N1CFL4)
  2-oxoglutarate + O2 + 2 H(+) = ethene + 3 CO2 + H2O [RHEA:31523]
  L-arginine + 2-oxoglutarate + O2 = guanidine + L-glutamate 5-semialdehyde + succinate + CO2 [RHEA:31535]
Other members. Genes: GN234_06925 (A0A6N1CAR6), GN234_28800 (A0A6N1CMR8)

Pathway: ethylene biosynthesis via 2-oxoglutarate (alkene biosynthesis) in Pseudomonas bijieensis.
